Pathway: Selenocompound metabolism - Allostella humosa
KEGG pathway shum00450
Organism: Allostella humosa (Prokaryotes > Bacteria > Alphaproteobacteria > Allostella)
Genes are placed on KEGG's reference pathway by orthology. The organism may not use every step.
Class: Metabolism > Metabolism of other amino acids

## Reactions
  L-Selenocysteine => L-Alanine + Hydrogen selenide. L-Selenocysteine + Reduced acceptor <=> Hydrogen selenide + L-Alanine + Acceptor (R03599, EC 4.4.1.16). Catalysed by cysteine desulfurase / selenocysteine lyase: STHU_18280, STHU_19750, STHU_21760, nifS (STHU_45070).
  Selenate => Adenylyl selenate. ATP + Selenate <=> Diphosphate + Adenylyl selenate (R04929, EC 2.7.7.4). Catalysed by bifunctional enzyme CysN/CysC: STHU_30310; sulfate adenylyltransferase subunit 2: cysD_1 (STHU_30300).
  L-Selenocysteine => L-Selenocystathionine. O-Phosphorylhomoserine + L-Selenocysteine <=> L-Selenocystathionine + Orthophosphate (R04944, EC 2.5.1.48). Catalysed by cystathionine gamma-synthase: metB (STHU_49610).
  L-Selenocystathionine => Selenohomocysteine. L-Selenocystathionine + H2O <=> Selenohomocysteine + Ammonia + Pyruvate (R04941, EC 4.4.1.13). Catalysed by cysteine-S-conjugate beta-lyase: STHU_20790.
  Selenohomocysteine => L-Selenomethionine. Selenohomocysteine + 5-Methyltetrahydropteroyltri-L-glutamate <=> L-Selenomethionine + Tetrahydropteroyltri-L-glutamate (R09365, EC 2.1.1.13, 2.1.1.14). Catalysed by 5-methyltetrahydrofolate--homocysteine methyltransferase: STHU_42420; 5-methyltetrahydropteroyltriglutamate--homocysteine methyltransferase: STHU_13560, STHU_30180.
  L-Selenomethionine => Selenomethionyl-tRNA(Met). ATP + L-Selenomethionine + tRNA(Met) <=> AMP + Diphosphate + Selenomethionyl-tRNA(Met) (R04773, EC 6.1.1.10). Catalysed by methionyl-tRNA synthetase: metG (STHU_25980).
  L-Selenocysteine => L-Selenocystathionine. O-Succinyl-L-homoserine + L-Selenocysteine <=> L-Selenocystathionine + Succinate (R04946, EC 2.5.1.48). Catalysed by cystathionine gamma-synthase: metB.
  Selenite => Hydrogen selenide. Hydrogen selenide + 3 NADP+ + 3 H2O <=> Selenite + 3 NADPH + 5 H+ (R03596, EC 1.8.1.9). Catalysed by thioredoxin reductase (NADPH): STHU_00610, STHU_06690.
  Methylselenic acid => Methaneselenol. 2 NADPH + 2 H+ + Methylselenic acid <=> 2 NADP+ + 2 H2O + Methaneselenol (R09372, EC 1.8.1.9). Catalysed by thioredoxin reductase (NADPH): STHU_00610, STHU_06690.
